L-cysteine biosynthesis in Veillonella criceti

Class: Amino-acid biosynthesis. Proteins placed by automatic annotation (unreviewed entries).

Sub-pathway: L-cysteine from L-serine
Step 1 of 2: serine O-acetyltransferase (EC 2.3.1.30). Genes: cysE (NCTC12020_01480, A0A380NLI9)
  L-serine + acetyl-CoA = O-acetyl-L-serine + CoA [RHEA:24560]
